Clusters of the STRING functional association network
Organism: Cryptococcus deneoformans JEC21

Mixed, incl. PPM-type phosphatase-like domain, and Positive regulation of transcription involved in G1/S transition of mitotic cell cycle: PNS1, Q5K719_CRYNJ, Q5K935_CRYNJ, Q5K970_CRYNJ, Q5K9C1_CRYNJ, Q5KBD9_CRYNJ, Q5KD19_CRYNJ, Q5KD47_CRYNJ, Q5KEG9_CRYNJ, Q5KHS0_CRYNJ, Q5KIU1_CRYNJ, Q5KJQ7_CRYNJ, Q5KL88_CRYNJ, Q5KMG0_CRYNJ, Q5KMQ9_CRYNJ, Q5KNY9_CRYNJ, Q5KP56_CRYNJ, Q5KQ59_CRYNJ
Mixed, incl. Sigma factor PP2C-like phosphatases, and Choline transporter-like: PNS1, Q5K719_CRYNJ, Q5K970_CRYNJ, Q5K9C1_CRYNJ, Q5KBD9_CRYNJ, Q5KD47_CRYNJ, Q5KEG9_CRYNJ, Q5KJQ7_CRYNJ, Q5KL88_CRYNJ, Q5KMG0_CRYNJ, Q5KNY9_CRYNJ
Sigma factor PP2C-like phosphatases, and Regulation of NF-kappa B signaling: Q5K9C1_CRYNJ, Q5KD47_CRYNJ, Q5KJQ7_CRYNJ, Q5KL88_CRYNJ, Q5KMG0_CRYNJ
Mixed, incl. Dual specificity phosphatase, catalytic domain, and Beta-glucanase activity: CNA02535, CNH02335, Q5KCZ9_CRYNJ, Q5KFN8_CRYNJ, Q5KK00_CRYNJ, Q5KPJ8_CRYNJ
Mixed, incl. Microtubule-based movement, and EML4 and NUDC in mitotic spindle formation: CNC01745, NDC80, NDE1, NUF2, SPC25, PAC1, Q5K778_CRYNJ, Q5K793_CRYNJ, Q5K7J1_CRYNJ, Q5K7X6_CRYNJ, Q5K876_CRYNJ, Q5K8T9_CRYNJ, Q5K9V2_CRYNJ, Q5KAK3_CRYNJ, Q5KB06_CRYNJ, Q5KB52_CRYNJ, Q5KBK3_CRYNJ, Q5KBU1_CRYNJ, Q5KC27_CRYNJ, Q5KC75_CRYNJ, Q5KCP5_CRYNJ, Q5KE09_CRYNJ, Q5KE89_CRYNJ, Q5KEB5_CRYNJ, Q5KEV4_CRYNJ, Q5KFC1_CRYNJ, Q5KFF0_CRYNJ, Q5KFR9_CRYNJ, Q5KG26_CRYNJ, Q5KG52_CRYNJ, Q5KGB5_CRYNJ, Q5KH55_CRYNJ, Q5KI21_CRYNJ, Q5KI66_CRYNJ, Q5KIT6_CRYNJ, Q5KJB5_CRYNJ, Q5KKE7_CRYNJ, Q5KL72_CRYNJ, Q5KLJ9_CRYNJ, Q5KLM0_CRYNJ, Q5KLP4_CRYNJ, Q5KLV9_CRYNJ, Q5KM12_CRYNJ, Q5KM62_CRYNJ, Q5KMD1_CRYNJ, Q5KMI7_CRYNJ, Q5KMJ0_CRYNJ, Q5KMR6_CRYNJ, Q5KNG1_CRYNJ, Q5KNR7_CRYNJ, Q5KNW5_CRYNJ, Q5KP59_CRYNJ, Q5KPC0_CRYNJ, Q5KPJ1_CRYNJ, Q5KPK6_CRYNJ, Q5KPT5_CRYNJ, Q5KPW4_CRYNJ
Microtubule-based movement, and Dynactin complex: CNC01745, NDE1, PAC1, Q5K778_CRYNJ, Q5K793_CRYNJ, Q5K7J1_CRYNJ, Q5K876_CRYNJ, Q5K8T9_CRYNJ, Q5K9V2_CRYNJ, Q5KB52_CRYNJ, Q5KBU1_CRYNJ, Q5KC75_CRYNJ, Q5KE09_CRYNJ, Q5KE89_CRYNJ, Q5KFC1_CRYNJ, Q5KFF0_CRYNJ, Q5KFR9_CRYNJ, Q5KG52_CRYNJ, Q5KGB5_CRYNJ, Q5KH55_CRYNJ, Q5KIT6_CRYNJ, Q5KJB5_CRYNJ, Q5KKE7_CRYNJ, Q5KL72_CRYNJ, Q5KLJ9_CRYNJ, Q5KLM0_CRYNJ, Q5KLP4_CRYNJ, Q5KLV9_CRYNJ, Q5KM62_CRYNJ, Q5KMD1_CRYNJ, Q5KMJ0_CRYNJ, Q5KMR6_CRYNJ, Q5KNG1_CRYNJ, Q5KNW5_CRYNJ, Q5KPC0_CRYNJ, Q5KPK6_CRYNJ, Q5KPT5_CRYNJ, Q5KPW4_CRYNJ
Kinesins, and Tubulin: Q5K778_CRYNJ, Q5K793_CRYNJ, Q5K876_CRYNJ, Q5K8T9_CRYNJ, Q5K9V2_CRYNJ, Q5KC75_CRYNJ, Q5KE09_CRYNJ, Q5KE89_CRYNJ, Q5KFC1_CRYNJ, Q5KG52_CRYNJ, Q5KGB5_CRYNJ, Q5KJB5_CRYNJ, Q5KKE7_CRYNJ, Q5KLJ9_CRYNJ, Q5KLM0_CRYNJ, Q5KM62_CRYNJ, Q5KMD1_CRYNJ, Q5KMR6_CRYNJ, Q5KNG1_CRYNJ, Q5KPK6_CRYNJ, Q5KPT5_CRYNJ
Kinesin motor domain, and Tubulin: Q5K778_CRYNJ, Q5K793_CRYNJ, Q5K876_CRYNJ, Q5K8T9_CRYNJ, Q5K9V2_CRYNJ, Q5KE09_CRYNJ, Q5KE89_CRYNJ, Q5KFC1_CRYNJ, Q5KG52_CRYNJ, Q5KJB5_CRYNJ, Q5KKE7_CRYNJ, Q5KLM0_CRYNJ, Q5KM62_CRYNJ, Q5KMD1_CRYNJ, Q5KNG1_CRYNJ, Q5KPT5_CRYNJ
Kinesin motor domain: Q5K778_CRYNJ, Q5K793_CRYNJ, Q5K8T9_CRYNJ, Q5KE89_CRYNJ, Q5KFC1_CRYNJ, Q5KG52_CRYNJ, Q5KJB5_CRYNJ, Q5KMD1_CRYNJ, Q5KNG1_CRYNJ, Q5KPT5_CRYNJ
Kinesin motor domain, conserved site: Q5K8T9_CRYNJ, Q5KE89_CRYNJ, Q5KFC1_CRYNJ, Q5KG52_CRYNJ, Q5KPT5_CRYNJ
Tubulin, and Lysosome: Q5K876_CRYNJ, Q5K9V2_CRYNJ, Q5KE09_CRYNJ, Q5KKE7_CRYNJ, Q5KLM0_CRYNJ, Q5KM62_CRYNJ
Microtubule associated complex, and Actin capping: CNC01745, Q5KBU1_CRYNJ, Q5KFF0_CRYNJ, Q5KFR9_CRYNJ, Q5KH55_CRYNJ, Q5KIT6_CRYNJ, Q5KL72_CRYNJ, Q5KLP4_CRYNJ, Q5KLV9_CRYNJ, Q5KMJ0_CRYNJ, Q5KNW5_CRYNJ, Q5KPC0_CRYNJ, Q5KPW4_CRYNJ
Dynactin complex: CNC01745, Q5KH55_CRYNJ, Q5KIT6_CRYNJ, Q5KL72_CRYNJ, Q5KMJ0_CRYNJ, Q5KPC0_CRYNJ
Mixed, incl. NMS complex, and Spindle microtubule: NDC80, NUF2, SPC25, Q5K7X6_CRYNJ, Q5KAK3_CRYNJ, Q5KB06_CRYNJ, Q5KBK3_CRYNJ, Q5KC27_CRYNJ, Q5KCP5_CRYNJ, Q5KEB5_CRYNJ, Q5KEV4_CRYNJ, Q5KI21_CRYNJ, Q5KI66_CRYNJ, Q5KP59_CRYNJ, Q5KPJ1_CRYNJ
NMS complex, and Monopolar spindle attachment to meiosis I kinetochore: NDC80, NUF2, SPC25, Q5K7X6_CRYNJ, Q5KEB5_CRYNJ, Q5KP59_CRYNJ
Mixed, incl. Chromosome passenger complex, and Regulation of inclusion body assembly: Q5KAK3_CRYNJ, Q5KEV4_CRYNJ, Q5KI21_CRYNJ, Q5KI66_CRYNJ, Q5KPJ1_CRYNJ
Ubiquitin conjugating enzyme activity: Q5KAU2_CRYNJ, Q5KEU0_CRYNJ, Q5KGB0_CRYNJ, Q5KGK7_CRYNJ, Q5KGN1_CRYNJ, Q5KPX3_CRYNJ
Mostly uncharacterized, incl. Cell adhesion, and MHYT domain: CND04515, CNE02255, CNN00823, STU1, NST1, Q5K739_CRYNJ, Q5K7D1_CRYNJ, Q5K866_CRYNJ, Q5K929_CRYNJ, Q5K997_CRYNJ, Q5KA70_CRYNJ, Q5KAI4_CRYNJ, Q5KAK4_CRYNJ, Q5KAS0_CRYNJ, Q5KB34_CRYNJ, Q5KC04_CRYNJ, Q5KC05_CRYNJ, Q5KCH6_CRYNJ, Q5KCT9_CRYNJ, Q5KCU9_CRYNJ, Q5KD04_CRYNJ, Q5KDD8_CRYNJ, Q5KE05_CRYNJ, Q5KE70_CRYNJ, Q5KFF5_CRYNJ, Q5KFG8_CRYNJ, Q5KGL4_CRYNJ, Q5KHE2_CRYNJ, Q5KI43_CRYNJ, Q5KI81_CRYNJ, Q5KIA6_CRYNJ, Q5KIG7_CRYNJ, Q5KIH1_CRYNJ, Q5KIY9_CRYNJ, Q5KJD8_CRYNJ, Q5KK87_CRYNJ, Q5KKU7_CRYNJ, Q5KKV2_CRYNJ, Q5KKZ3_CRYNJ, Q5KMC9_CRYNJ, Q5KMM6_CRYNJ, Q5KN40_CRYNJ, Q5KND9_CRYNJ, Q5KNF5_CRYNJ, Q5KNN3_CRYNJ, Q5KPL7_CRYNJ, Q5KPQ7_CRYNJ, Q5KPU0_CRYNJ
Mostly uncharacterized, incl. Cell adhesion, and MHYT domain: CND04515, CNE02255, CNN00823, STU1, NST1, Q5K739_CRYNJ, Q5K7D1_CRYNJ, Q5K866_CRYNJ, Q5K929_CRYNJ, Q5K997_CRYNJ, Q5KA70_CRYNJ, Q5KAI4_CRYNJ, Q5KAK4_CRYNJ, Q5KAS0_CRYNJ, Q5KB34_CRYNJ, Q5KC04_CRYNJ, Q5KC05_CRYNJ, Q5KCH6_CRYNJ, Q5KCT9_CRYNJ, Q5KCU9_CRYNJ, Q5KD04_CRYNJ, Q5KDD8_CRYNJ, Q5KE05_CRYNJ, Q5KE70_CRYNJ, Q5KFG8_CRYNJ, Q5KGL4_CRYNJ, Q5KHE2_CRYNJ, Q5KI43_CRYNJ, Q5KIA6_CRYNJ, Q5KIH1_CRYNJ, Q5KJD8_CRYNJ, Q5KK87_CRYNJ, Q5KKU7_CRYNJ, Q5KKV2_CRYNJ, Q5KKZ3_CRYNJ, Q5KMC9_CRYNJ, Q5KN40_CRYNJ, Q5KND9_CRYNJ, Q5KNF5_CRYNJ, Q5KNN3_CRYNJ, Q5KPL7_CRYNJ, Q5KPQ7_CRYNJ, Q5KPU0_CRYNJ
Mostly uncharacterized, incl. MHYT domain, and Chitin deacetylase activity: CND04515, CNE02255, CNN00823, STU1, NST1, Q5K739_CRYNJ, Q5K7D1_CRYNJ, Q5K866_CRYNJ, Q5K929_CRYNJ, Q5K997_CRYNJ, Q5KA70_CRYNJ, Q5KAI4_CRYNJ, Q5KAK4_CRYNJ, Q5KAS0_CRYNJ, Q5KB34_CRYNJ, Q5KC04_CRYNJ, Q5KC05_CRYNJ, Q5KCT9_CRYNJ, Q5KCU9_CRYNJ, Q5KD04_CRYNJ, Q5KE05_CRYNJ, Q5KE70_CRYNJ, Q5KFG8_CRYNJ, Q5KGL4_CRYNJ, Q5KHE2_CRYNJ, Q5KJD8_CRYNJ, Q5KK87_CRYNJ, Q5KKU7_CRYNJ, Q5KKV2_CRYNJ, Q5KKZ3_CRYNJ, Q5KMC9_CRYNJ, Q5KN40_CRYNJ, Q5KND9_CRYNJ, Q5KNN3_CRYNJ, Q5KPU0_CRYNJ
Mostly uncharacterized, incl. MHYT domain, and Chitin deacetylase activity: CND04515, CNN00823, Q5K739_CRYNJ, Q5K7D1_CRYNJ, Q5K866_CRYNJ, Q5K929_CRYNJ, Q5K997_CRYNJ, Q5KA70_CRYNJ, Q5KAI4_CRYNJ, Q5KAK4_CRYNJ, Q5KAS0_CRYNJ, Q5KB34_CRYNJ, Q5KC04_CRYNJ, Q5KC05_CRYNJ, Q5KCT9_CRYNJ, Q5KCU9_CRYNJ, Q5KD04_CRYNJ, Q5KE05_CRYNJ, Q5KE70_CRYNJ, Q5KFG8_CRYNJ, Q5KGL4_CRYNJ, Q5KHE2_CRYNJ, Q5KJD8_CRYNJ, Q5KK87_CRYNJ, Q5KKV2_CRYNJ, Q5KMC9_CRYNJ, Q5KN40_CRYNJ, Q5KND9_CRYNJ, Q5KNN3_CRYNJ, Q5KPU0_CRYNJ
Mostly uncharacterized, incl. MHYT domain, and Chitin deacetylase activity: CND04515, Q5K739_CRYNJ, Q5K7D1_CRYNJ, Q5K866_CRYNJ, Q5K997_CRYNJ, Q5KA70_CRYNJ, Q5KAI4_CRYNJ, Q5KAK4_CRYNJ, Q5KAS0_CRYNJ, Q5KB34_CRYNJ, Q5KC04_CRYNJ, Q5KCT9_CRYNJ, Q5KCU9_CRYNJ, Q5KD04_CRYNJ, Q5KE05_CRYNJ, Q5KE70_CRYNJ, Q5KFG8_CRYNJ, Q5KGL4_CRYNJ, Q5KHE2_CRYNJ, Q5KJD8_CRYNJ, Q5KK87_CRYNJ, Q5KN40_CRYNJ, Q5KND9_CRYNJ, Q5KNN3_CRYNJ, Q5KPU0_CRYNJ
Mixed, incl. MHYT domain, and Chitin deacetylase activity: Q5K7D1_CRYNJ, Q5K866_CRYNJ, Q5K997_CRYNJ, Q5KAI4_CRYNJ, Q5KAK4_CRYNJ, Q5KC04_CRYNJ, Q5KCU9_CRYNJ, Q5KD04_CRYNJ, Q5KE70_CRYNJ, Q5KFG8_CRYNJ, Q5KGL4_CRYNJ, Q5KN40_CRYNJ, Q5KND9_CRYNJ, Q5KNN3_CRYNJ, Q5KPU0_CRYNJ
Mixed, incl. MHYT domain, and Chitin deacetylase activity: Q5K7D1_CRYNJ, Q5K997_CRYNJ, Q5KAK4_CRYNJ, Q5KD04_CRYNJ, Q5KE70_CRYNJ, Q5KFG8_CRYNJ, Q5KGL4_CRYNJ, Q5KN40_CRYNJ, Q5KNN3_CRYNJ, Q5KPU0_CRYNJ
Mixed, incl. MHYT domain, and Peroxin domain: Q5K997_CRYNJ, Q5KE70_CRYNJ, Q5KGL4_CRYNJ, Q5KN40_CRYNJ, Q5KPU0_CRYNJ
Mixed, incl. Axoneme, and Haem oxygenase-like, multi-helical: Q5K739_CRYNJ, Q5KAS0_CRYNJ, Q5KB34_CRYNJ, Q5KCT9_CRYNJ, Q5KHE2_CRYNJ, Q5KJD8_CRYNJ
LAG1, DNA binding, and Ras-like guanine nucleotide exchange factor: Q5KCH6_CRYNJ, Q5KIH1_CRYNJ, Q5KNF5_CRYNJ, Q5KPL7_CRYNJ, Q5KPQ7_CRYNJ
Mostly uncharacterized, incl. Yeast cell wall synthesis Kre9/Knh1-like, N-terminal, and Reverse transcriptase domain: CNA01560, CNB00065, CND05710, CNI01355, CNK02705, CNL04400, Q5K715_CRYNJ, Q5K7Q9_CRYNJ, Q5K908_CRYNJ, Q5K9C5_CRYNJ, Q5K9J8_CRYNJ, Q5K9Y8_CRYNJ, Q5KBN8_CRYNJ, Q5KC78_CRYNJ, Q5KD21_CRYNJ, Q5KDA8_CRYNJ, Q5KDA9_CRYNJ, Q5KDL8_CRYNJ, Q5KDZ9_CRYNJ, Q5KFW1_CRYNJ, Q5KGB4_CRYNJ, Q5KGR7_CRYNJ, Q5KHG9_CRYNJ, Q5KHI0_CRYNJ, Q5KI06_CRYNJ, Q5KI74_CRYNJ, Q5KI98_CRYNJ, Q5KID0_CRYNJ, Q5KIH2_CRYNJ, Q5KJA7_CRYNJ, Q5KKI6_CRYNJ, Q5KLC2_CRYNJ, Q5KLZ9_CRYNJ, Q5KMF0_CRYNJ, Q5KMY9_CRYNJ, Q5KN67_CRYNJ, Q5KNL9_CRYNJ, Q5KP32_CRYNJ
Mixed, incl. Yeast cell wall synthesis Kre9/Knh1-like, N-terminal, and Reverse transcriptase domain: CNA01560, CNB00065, CNI01355, CNK02705, CNL04400, Q5K715_CRYNJ, Q5K7Q9_CRYNJ, Q5K9C5_CRYNJ, Q5K9J8_CRYNJ, Q5KBN8_CRYNJ, Q5KD21_CRYNJ, Q5KDA8_CRYNJ, Q5KDA9_CRYNJ, Q5KDL8_CRYNJ, Q5KDZ9_CRYNJ, Q5KFW1_CRYNJ, Q5KGB4_CRYNJ, Q5KGR7_CRYNJ, Q5KHG9_CRYNJ, Q5KI74_CRYNJ, Q5KI98_CRYNJ, Q5KID0_CRYNJ, Q5KIH2_CRYNJ, Q5KKI6_CRYNJ, Q5KLC2_CRYNJ, Q5KLZ9_CRYNJ, Q5KN67_CRYNJ, Q5KNL9_CRYNJ, Q5KP32_CRYNJ
Mixed, incl. Reverse transcriptase domain, and Right handed beta helix domain: CNA01560, CNB00065, CNI01355, CNK02705, Q5K715_CRYNJ, Q5K7Q9_CRYNJ, Q5KD21_CRYNJ, Q5KDA8_CRYNJ, Q5KDZ9_CRYNJ, Q5KFW1_CRYNJ, Q5KGB4_CRYNJ, Q5KGR7_CRYNJ, Q5KHG9_CRYNJ, Q5KI74_CRYNJ, Q5KI98_CRYNJ, Q5KID0_CRYNJ, Q5KIH2_CRYNJ, Q5KLC2_CRYNJ, Q5KN67_CRYNJ, Q5KNL9_CRYNJ
Mixed, incl. Right handed beta helix domain, and Yeast cell wall synthesis Kre9/Knh1-like, N-terminal: CNA01560, CNB00065, CNI01355, CNK02705, Q5K715_CRYNJ, Q5KFW1_CRYNJ, Q5KGB4_CRYNJ, Q5KI74_CRYNJ, Q5KI98_CRYNJ, Q5KID0_CRYNJ, Q5KIH2_CRYNJ, Q5KN67_CRYNJ, Q5KNL9_CRYNJ
Right handed beta helix domain, and Signal: CNA01560, Q5KI74_CRYNJ, Q5KI98_CRYNJ, Q5KID0_CRYNJ, Q5KIH2_CRYNJ
Mixed, incl. Yeast cell wall synthesis Kre9/Knh1-like, N-terminal, and High mobility group: CNB00065, CNI01355, Q5K715_CRYNJ, Q5KFW1_CRYNJ, Q5KGB4_CRYNJ, Q5KN67_CRYNJ
Mixed, incl. Yeast cell wall synthesis Kre9/Knh1-like, N-terminal, and Gfd2/YDR514C-like: CNL04400, Q5K9C5_CRYNJ, Q5KBN8_CRYNJ, Q5KDA9_CRYNJ, Q5KDL8_CRYNJ, Q5KKI6_CRYNJ, Q5KLZ9_CRYNJ, Q5KP32_CRYNJ
Mixed, incl. Anchored component of membrane: CND05710, Q5K908_CRYNJ, Q5K9Y8_CRYNJ, Q5KJA7_CRYNJ, Q5KMF0_CRYNJ
Mixed, incl. Transcription factor TFIIIC complex, and Zinc finger C2H2 superfamily: CNA01510, CNA04695, CNB04685, CNA05415, CNF01915, Q5K718_CRYNJ, Q5K7I4_CRYNJ, Q5K7N8_CRYNJ, Q5K8D8_CRYNJ, Q5K933_CRYNJ, Q5KAK6_CRYNJ, Q5KAR1_CRYNJ, Q5KAY6_CRYNJ, Q5KB89_CRYNJ, Q5KBB8_CRYNJ, Q5KC36_CRYNJ, Q5KC47_CRYNJ, Q5KD22_CRYNJ, Q5KDQ3_CRYNJ, Q5KEM5_CRYNJ, Q5KEM8_CRYNJ, Q5KHB1_CRYNJ, Q5KI97_CRYNJ, Q5KJY7_CRYNJ, Q5KM06_CRYNJ, Q5KM18_CRYNJ, Q5KNK0_CRYNJ, Q5KPV0_CRYNJ, Q5KPX6_CRYNJ, Q5KQ13_CRYNJ, Q5KQ37_CRYNJ
Mixed, incl. Transcription factor TFIIIC complex, and rRNA (uridine-N3-)-methyltransferase activity: CNA01510, CNB04685, CNF01915, Q5K718_CRYNJ, Q5K7I4_CRYNJ, Q5K8D8_CRYNJ, Q5K933_CRYNJ, Q5KAK6_CRYNJ, Q5KAR1_CRYNJ, Q5KAY6_CRYNJ, Q5KB89_CRYNJ, Q5KBB8_CRYNJ, Q5KC36_CRYNJ, Q5KC47_CRYNJ, Q5KEM5_CRYNJ, Q5KEM8_CRYNJ, Q5KHB1_CRYNJ, Q5KI97_CRYNJ, Q5KJY7_CRYNJ, Q5KM06_CRYNJ, Q5KM18_CRYNJ, Q5KPV0_CRYNJ, Q5KPX6_CRYNJ, Q5KQ13_CRYNJ, Q5KQ37_CRYNJ
Mixed, incl. Transcription factor TFIIIC complex, and rRNA (uridine-N3-)-methyltransferase activity: CNA01510, CNB04685, CNF01915, Q5K718_CRYNJ, Q5K7I4_CRYNJ, Q5K933_CRYNJ, Q5KAK6_CRYNJ, Q5KAR1_CRYNJ, Q5KBB8_CRYNJ, Q5KC36_CRYNJ, Q5KC47_CRYNJ, Q5KEM5_CRYNJ, Q5KHB1_CRYNJ, Q5KI97_CRYNJ, Q5KJY7_CRYNJ, Q5KM06_CRYNJ, Q5KPV0_CRYNJ, Q5KQ13_CRYNJ, Q5KQ37_CRYNJ
Transcription factor TFIIIC complex, and Phosphoglycerate mutase family: CNA01510, Q5K718_CRYNJ, Q5K7I4_CRYNJ, Q5KAR1_CRYNJ, Q5KBB8_CRYNJ, Q5KC36_CRYNJ, Q5KC47_CRYNJ, Q5KEM5_CRYNJ, Q5KM06_CRYNJ, Q5KQ13_CRYNJ
Transcription factor TFIIIC complex: CNA01510, Q5K718_CRYNJ, Q5KAR1_CRYNJ, Q5KBB8_CRYNJ, Q5KM06_CRYNJ
